One subsystem of ecModel_batch (Yeast-Species-GEMs, ec_Tetrapisispora_blattae_GEM), a genome-scale metabolic model of Henningerozyma blattae: 382 reactions and 201 genes (part 1 of 2).

- (2S)-2-isopropyl-3-oxosuccinate + H+ -> 4-methyl-2-oxopentanoate + CO2 in the cytoplasm. 2-oxo-4-methyl-3-carboxypentanoate decarboxylation (EC 2.6.1.42), encoded by BAT2.
- 4-methyl-2-oxopentanoate + H+ -> 3-methylbutanal + CO2 in the cytoplasm. 4-methyl-2-oxopentanoate decarboxylase (EC 4.1.1.-), encoded by THI3.
- 3-methylbutanal + H+ + NADPH -> isoamylol + NADP(+) in the cytoplasm. aldehyde dehydrogenase (isoamyl alcohol, NADP) (EC 1.1.1.2), encoded by ADH7 or ADH6.
- acetaldehyde + H2O + NADP(+) -> acetate + 2 H+ + NADPH in the cytoplasm. aldehyde dehydrogenase (acetaldehyde, NADP) (EC 1.2.1.4), encoded by ALD6.
- acetate + ATP + CoA + 4.1708e-06 prot_I2H7P1 -> acetyl-CoA + AMP + diphosphate in the cytoplasm. acetyl-CoA synthetase (No1), encoded by ACS1.
- 2 acetyl-CoA -> acetoacetyl-CoA + CoA in the cytoplasm. acetyl-CoA C-acetyltransferase (EC 2.3.1.9), encoded by ERG10.
- acetoacetyl-CoA + CoA -> 2 acetyl-CoA in the cytoplasm. acetyl-CoA C-acetyltransferase (reversible) (EC 2.3.1.9), encoded by ERG10.
- acetyl-CoA + L-homoserine -> CoA + O-acetyl-L-homoserine in the cytoplasm. homoserine O-trans-acetylase (EC 2.3.1.31), encoded by MET2.
- L-cysteine + O-acetyl-L-homoserine -> acetate + H+ + L-cystathionine in the cytoplasm. cystathionine gamma-synthase (EC 2.5.1.48), encoded by STR2.
- H2O + L-cystathionine -> 2-oxobutanoate + ammonium + L-cysteine in the cytoplasm. cystathionine g-lyase (EC 4.4.1.1), encoded by CYS3.
- L-cysteine + O-succinyl-L-homoserine -> H+ + L-cystathionine + succinate in the cytoplasm. O-succinylhomoserine lyase (L-cysteine) (EC 4.4.1.1), encoded by YLL058W or YML082W or CYS3.
- H+ + L-cystathionine + succinate -> L-cysteine + O-succinyl-L-homoserine in the cytoplasm. O-succinylhomoserine lyase (L-cysteine) (reversible) (EC 4.4.1.1), encoded by YLL058W or YML082W or CYS3.
- methanethiol + O-acetyl-L-homoserine -> acetate + H+ + L-methionine in the cytoplasm. O-acetylhomoserine (thiol)-lyase (EC 2.5.1.47, 2.5.1.49), encoded by MET17.
- hydrogen sulfide + O-acetyl-L-homoserine -> acetate + H+ + L-homocysteine in the cytoplasm. O-acetylhomoserine (thiol)-lyase (EC 2.5.1.47, 2.5.1.49), encoded by MET17.
- L-homocysteine + L-serine + 1.292e-05 prot_I2H4B3 -> H2O + L-cystathionine in the cytoplasm. cystathionine beta-synthase (No1), encoded by CYS4.
- acetoacetyl-CoA + acetyl-CoA + H2O + 8.33334e-06 prot_I2H7E2 -> 3-hydroxy-3-methylglutaryl-CoA + CoA + H+ in the cytoplasm. hydroxymethylglutaryl CoA synthase (No1), encoded by ERG13.
- 3-hydroxy-3-methylglutaryl-CoA + 2 H+ + 2 NADPH + 1.15741e-05 prot_I2H574 -> (R)-mevalonate + CoA + 2 NADP(+) in the cytoplasm. hydroxymethylglutaryl CoA reductase (No1), encoded by HMG1.
- (R)-mevalonate + ATP + 1.2684e-05 prot_I2H2M4 -> (R)-5-phosphomevalonic acid + ADP + H+ in the cytoplasm. mevalonate kinase (atp) (No1), encoded by ERG12.
- (R)-5-phosphomevalonic acid + ATP + 2.7233e-05 prot_I2GYI4 -> (R)-5-diphosphomevalonic acid + ADP in the cytoplasm. phosphomevalonate kinase (No1), encoded by ERG8.
- (R)-5-diphosphomevalonic acid + ATP + 5.6689e-05 prot_I2H6F6 -> ADP + CO2 + isopentenyl diphosphate + phosphate in the cytoplasm. mevalonate pyrophoshate decarboxylase (No1), encoded by MVD1.
- isopentenyl diphosphate + prenyl diphosphate(3-) -> diphosphate + geranyl diphosphate in the cytoplasm. dimethylallyltranstransferase (EC 2.5.1.1, 2.5.1.10), encoded by ERG20.
- geranyl diphosphate + isopentenyl diphosphate -> farnesyl diphosphate + diphosphate in the cytoplasm. geranyltranstransferase (EC 2.5.1.1, 2.5.1.10), encoded by ERG20.
- farnesyl diphosphate + isopentenyl diphosphate -> geranylgeranyl diphosphate + diphosphate in the cytoplasm. farnesyltranstransferase (EC 2.5.1.-, 2.5.1.1, 2.5.1.10, 2.5.1.29), encoded by BTS1.
- 2 farnesyl diphosphate + H+ + NADPH -> 2 diphosphate + NADP(+) + squalene in the cytoplasm. squalene synthase (EC 2.5.1.21), encoded by ERG9.
- H2O + indol-3-ylacetaldehyde + NADP(+) -> 2 H+ + indole-3-acetate + NADPH in the cytoplasm. aldehyde dehydrogenase (indole-3-acetaldehyde, NADP) (EC 1.2.1.4), encoded by ALD6.
- NADP(+) + zymosterol intermediate 1c -> CO2 + H+ + NADPH + zymosterol intermediate 2 in the cytoplasm. C-3 sterol dehydrogenase (EC 1.1.1.170), encoded by ERG26.
- H+ + NADPH + zymosterol intermediate 2 -> NADP(+) + zymosterol in the cytoplasm. C-3 sterol keto reductase (zymosterol) (EC 1.1.1.270), encoded by ERG27.
- isocitrate + NADP(+) -> 2-oxoglutarate + CO2 + NADPH in the cytoplasm. isocitrate dehydrogenase (NADP) (EC 1.1.1.42), encoded by IDP2.
- 2-oxoglutarate + H+ + L-glutamine + NADH -> 2 L-glutamate + NAD in the cytoplasm. glutamate synthase (NADH2) (EC 1.4.1.14), encoded by GLT1.
- 2-oxoadipic acid + L-glutamate -> 2-oxoglutarate + L-2-aminoadipate in the cytoplasm. 2-aminoadipate transaminase (EC 2.6.1.39, 2.6.1.57, 2.6.1.7), encoded by YER152C.
- 2-oxoglutarate + L-isoleucine -> (S)-3-methyl-2-oxopentanoate + L-glutamate in the cytoplasm. isoleucine transaminase (EC 2.6.1.42), encoded by BAT2.
- (S)-3-methyl-2-oxopentanoate + H+ -> 2-methylbutanal + CO2 in the cytoplasm. 3-methyl-2-oxopentanoate decarboxylase (EC 4.1.1.-, 4.1.1.1, 4.1.1.43, 4.1.1.74), encoded by THI3 or PDC6 or PDC1 or PDC5.
- 2-methylbutanal + H+ + NADPH -> 2-methylbutanol + NADP(+) in the cytoplasm. aldehyde dehydrogenase (2-methylbutanol, NADP) (EC 1.1.1.-, 1.1.1.2), encoded by ADH7 or YPR1 or ADH6.
- D-glucose 6-phosphate + NADP(+) + 4.8648e-07 prot_I2H6G2 -> 6-O-phosphono-D-glucono-1,5-lactone + H+ + NADPH in the cytoplasm. glucose 6-phosphate dehydrogenase (No1), encoded by ZWF1.
- 6-O-phosphono-D-glucono-1,5-lactone + H2O -> 6-phospho-D-gluconate + H+ in the cytoplasm. 6-phosphogluconolactonase (EC 3.1.1.31), encoded by SOL4 or SOL3.
- 6-phospho-D-gluconate + NADP(+) + 3.8052e-06 prot_I2H258 -> CO2 + D-ribulose 5-phosphate + NADPH in the cytoplasm. phosphogluconate dehydrogenase (No1), encoded by GND2.
- D-ribulose 5-phosphate -> ribose-5-phosphate in the cytoplasm. ribose-5-phosphate isomerase (EC 5.3.1.6), encoded by RKI1.
- ATP + ribose-5-phosphate -> AMP + H+ + PRPP in the cytoplasm. phosphoribosylpyrophosphate synthetase (EC 2.7.6.1), encoded by (PRS1 and PRS2) or (PRS1 and PRS3) or (PRS1 and PRS4) or (PRS2 and PRS5) or (PRS4 and PRS5).
- anthranilate + PRPP -> diphosphate + N-(5-phospho-beta-D-ribosyl)anthranilate in the cytoplasm. anthranilate phosphoribosyltransferase (EC 2.4.2.18), encoded by TRP4.
- N-(5-phospho-beta-D-ribosyl)anthranilate -> 1-(2-carboxyphenylamino)-1-deoxy-D-ribulose 5-phosphate in the cytoplasm. phosphoribosylanthranilate isomerase (EC 5.3.1.24), encoded by TRP1.
- 1-(2-carboxyphenylamino)-1-deoxy-D-ribulose 5-phosphate + H+ -> 1-C-(indol-3-yl)glycerol 3-phosphate + CO2 + H2O in the cytoplasm. indole-3-glycerol-phosphate synthase (EC 4.1.1.48, 4.1.3.27), encoded by TRP3.
- 1-C-(indol-3-yl)glycerol 3-phosphate + L-serine + 0.012456 prot_I2GX34 -> glyceraldehyde 3-phosphate + H2O + L-tryptophan in the cytoplasm. tryptophan synthase (indoleglycerol phosphate) (No1), encoded by TRP5.
- glyceraldehyde 3-phosphate + NAD + phosphate + 9.5785e-06 prot_I2H827 -> 1,3-bisphospho-D-glycerate + H+ + NADH in the cytoplasm. glyceraldehyde-3-phosphate dehydrogenase (No1), no gene assigned.
- 1,3-bisphospho-D-glycerate + 5.2411e-07 prot_I2H153 -> 2,3-bisphospho-D-glyceric acid + H+ in the cytoplasm. diphosphoglyceromutase (No1), encoded by GPM1.
- 2,3-bisphospho-D-glyceric acid + H+ + 5.2411e-07 prot_I2H153 -> 1,3-bisphospho-D-glycerate in the cytoplasm. diphosphoglyceromutase (reversible) (No1), encoded by GPM1.
- 1,3-bisphospho-D-glycerate + ADP + 2.8842e-07 prot_I2H3I0 -> 3-phosphonato-D-glycerate(3-) + ATP in the cytoplasm. phosphoglycerate kinase (No1), encoded by PGK1.
- 3-phosphonato-D-glycerate(3-) + NAD + 2.3304e-08 prot_I2H5T4 -> 3-phospho-hydroxypyruvate + H+ + NADH in the cytoplasm. phosphoglycerate dehydrogenase (No1), encoded by SER33.
- 3-phospho-hydroxypyruvate + L-glutamate + 1.225e-05 prot_I2GXA8 -> 2-oxoglutarate + 3-phospho-serine in the cytoplasm. phosphoserine transaminase (No1), encoded by SER1.
- 2-oxoglutarate + L-leucine -> 4-methyl-2-oxopentanoate + L-glutamate in the cytoplasm. leucine transaminase (EC 2.6.1.42), encoded by BAT2.
- 4-methyl-2-oxopentanoate + L-glutamate -> 2-oxoglutarate + L-leucine in the cytoplasm. leucine transaminase (reversible) (EC 2.6.1.42), encoded by BAT2.
- 2-oxoglutarate + L-valine -> 3-methyl-2-oxobutanoate + L-glutamate in the cytoplasm. valine transaminase (EC 2.6.1.42), encoded by BAT2.
- 3-methyl-2-oxobutanoate + H+ -> CO2 + isobutyraldehyde in the cytoplasm. 3-methyl-2-oxobutanoate decarboxylase (EC 4.1.1.-, 4.1.1.1, 4.1.1.43, 4.1.1.74), encoded by PDC6 or PDC1 or PDC5.
- H+ + isobutyraldehyde + NADPH -> isobutanol + NADP(+) in the cytoplasm. aldehyde dehydrogenase (isobutyl alcohol, NADP) (EC 1.1.1.2), encoded by ADH7 or ADH6.
- NADP(+) + prephenate + 1.0562e-05 prot_I2H504 -> 3-(4-hydroxyphenyl)pyruvate + CO2 + NADPH in the cytoplasm. prephenate dehydrogenase (NADP) (No1), encoded by TYR1.
- 3-(4-hydroxyphenyl)pyruvate + L-alanine -> L-tyrosine + pyruvate in the cytoplasm. tyrosine transaminase (EC 2.6.1.57, 2.6.1.7), encoded by ARO9.
- L-tyrosine + pyruvate -> 3-(4-hydroxyphenyl)pyruvate + L-alanine in the cytoplasm. tyrosine transaminase (reversible) (EC 2.6.1.57, 2.6.1.7), encoded by ARO9.
- glyoxylate + L-alanine -> L-glycine + pyruvate in the cytoplasm. alanine glyoxylate aminotransferase (EC 2.6.1.44), encoded by AGX1.
- 5-phosphoribosylamine + ATP + L-glycine -> 5-phospho-ribosyl-glycineamide + ADP + H+ + phosphate in the cytoplasm. phosphoribosylglycinamidine synthetase (EC 6.3.3.1, 6.3.4.13), encoded by ADE5,7.
- 10-formyl-THF + 5-phospho-ribosyl-glycineamide -> 5'-phosphoribosyl-N-formylglycineamide + H+ + THF in the cytoplasm. glycinamide ribotide transformylase (EC 2.1.2.2), encoded by ADE8.
- 5'-phosphoribosyl-N-formylglycineamide + ATP + H2O + L-glutamine -> 5'-phosphoribosyl-N-formylglycineamidine + ADP + H+ + L-glutamate + phosphate in the cytoplasm. 5'-phosphoribosylformyl glycinamidine synthetase (EC 6.3.5.3), encoded by ADE6.
- 5'-phosphoribosyl-N-formylglycineamidine + ATP -> 5'-phosphoribosyl-5-aminoimidazole + ADP + 2 H+ + phosphate in the cytoplasm. phopshoribosylaminoimidazole synthetase (EC 6.3.3.1, 6.3.4.13), encoded by ADE5,7.
- ATP + L-glutamate -> ADP + L-gamma-glutamyl phosphate in the cytoplasm. glutamate 5-kinase (EC 2.7.2.11), encoded by PRO1.
- H+ + L-gamma-glutamyl phosphate + NADPH -> L-glutamic 5-semialdehyde + NADP(+) + phosphate in the cytoplasm. glutamate-5-semialdehyde dehydrogenase (EC 1.2.1.41), encoded by PRO2.
- H+ + L-allysine + L-glutamate + NADPH -> H2O + L-saccharopine + NADP(+) in the cytoplasm. saccharopine dehydrogenase (NADP, L-glutamate forming) (EC 1.5.1.10), encoded by LYS9.
- H2O + L-saccharopine + NAD + 1.4775e-05 prot_I2H0L3 -> 2-oxoglutarate + H+ + L-lysine + NADH in the cytoplasm. saccharopine dehydrogenase (NAD, L-lysine forming) (No1), encoded by LYS1.
- 2-oxoglutarate + L-2-aminoadipate -> 2-oxoadipic acid + L-glutamate in the cytoplasm. 2-aminoadipate transaminase (reversible) (EC 2.6.1.39, 2.6.1.57, 2.6.1.7), encoded by YER152C.
- (S)-3-methyl-2-oxopentanoate + L-glutamate -> 2-oxoglutarate + L-isoleucine in the cytoplasm. isoleucine transaminase (reversible) (EC 2.6.1.42), encoded by BAT2.
- 2-oxoglutarate + CO2 + NADPH -> isocitrate + NADP(+) in the cytoplasm. isocitrate dehydrogenase (NADP) (reversible) (EC 1.1.1.42), encoded by IDP2.
- isocitrate -> cis-aconitate + H2O in the cytoplasm. cis-aconitate(3-) to isocitrate (reversible) (EC 4.2.1.3), encoded by ACO1.
- cis-aconitate + H2O -> isocitrate in the cytoplasm. cis-aconitate(3-) to isocitrate (EC 4.2.1.3), encoded by ACO1.
- cis-aconitate + H2O -> citrate in the cytoplasm. citrate to cis-aconitate(3-), cytoplasmic (reversible) (EC 4.2.1.3), encoded by ACO1.
- citrate -> cis-aconitate + H2O in the cytoplasm. citrate to cis-aconitate(3-), cytoplasmic (EC 4.2.1.3), encoded by ACO1.
- 2-oxoglutarate + L-aspartate -> pmet_r_0216 in the cytoplasm. aspartate transaminase (arm), encoded by AAT2 or AAT1.
- pmet_r_0216 + 8.6266e-07 prot_I2H048 -> L-glutamate + oxaloacetate in the cytoplasm. aspartate transaminase (No1), encoded by AAT2.
- 3-methyl-2-oxobutanoate + L-glutamate -> 2-oxoglutarate + L-valine in the cytoplasm. valine transaminase (reversible) (EC 2.6.1.42), encoded by BAT2.
- 2-oxoglutarate + erythro-4-hydroxy-L-glutamic acid + 8.6266e-07 prot_I2H048 -> 4-hydroxy-2-oxoglutarate + L-glutamate in the cytoplasm. L-erythro-4-hydroxyglutamate:2-oxoglutarate aminotransferase (No1), encoded by AAT2.
- L-glutamate + oxaloacetate -> pmet_r_0216_REV in the cytoplasm. aspartate transaminase (reversible) (arm), encoded by AAT2 or AAT1.
- 4.8393e-07 prot_I2H048 + pmet_r_0216_REV -> 2-oxoglutarate + L-aspartate in the cytoplasm. aspartate transaminase (reversible) (No1), encoded by AAT2.
- 2-oxoglutarate + ornithine + 6.4599e-05 prot_I2H705 -> L-glutamate + L-glutamic 5-semialdehyde in the cytoplasm. ornithine transaminase (No1), encoded by CAR2.
- ATP + L-aspartate + L-citrulline -> (N(omega)-L-arginino)succinic acid + AMP + diphosphate + H+ in the cytoplasm. argininosuccinate synthase (EC 6.3.4.5), encoded by ARG1.
- (N(omega)-L-arginino)succinic acid -> fumarate + L-arginine in the cytoplasm. argininosuccinate lyase (EC 4.3.2.1), encoded by ARG4.
- fumarate + H2O -> (S)-malate in the cytoplasm. fumarase, cytoplasmic (EC 4.2.1.2), encoded by FUM1.
- (S)-malate + NAD -> H+ + NADH + oxaloacetate in the cytoplasm. malate dehydrogenase, cytoplasmic (EC 1.1.1.37), encoded by MDH2.
- ATP + oxaloacetate -> ADP + CO2 + phosphoenolpyruvate in the cytoplasm. phosphoenolpyruvate carboxykinase (EC 4.1.1.49), encoded by PCK1.
- H2O + phosphoenolpyruvate -> 2-phospho-D-glyceric acid in the cytoplasm. enolase (reversible) (EC 4.2.1.11), encoded by ERR2 or ENO1 or ENO2 or ERR3 or ERR1.
- 2-phospho-D-glyceric acid -> H2O + phosphoenolpyruvate in the cytoplasm. enolase (EC 4.2.1.11), encoded by ERR2 or ENO1 or ENO2 or ERR3 or ERR1.
- D-erythrose 4-phosphate + H2O + phosphoenolpyruvate -> pmet_r_0042 in the cytoplasm. 3-deoxy-D-arabino-heptulosonate 7-phosphate synthetase (arm), encoded by ARO4 or ARO3.
- 2.3742e-05 prot_I2GV31 + pmet_r_0042 -> 7-phospho-2-dehydro-3-deoxy-D-arabino-heptonic acid + phosphate in the cytoplasm. 3-deoxy-D-arabino-heptulosonate 7-phosphate synthetase (No1), encoded by ARO4.
- 7-phospho-2-dehydro-3-deoxy-D-arabino-heptonic acid + 2.2222e-06 prot_I2H3E8 -> 3-dehydroquinate + phosphate in the cytoplasm. 3-dehydroquinate synthase (No1), encoded by ARO1.
- 3-dehydroquinate + 2.2222e-06 prot_I2H3E8 -> 3-dehydroshikimate + H2O in the cytoplasm. 3-dehydroquinate dehydratase (No1), encoded by ARO1.
- 3-dehydroshikimate + H+ + NADPH + 2.898e-06 prot_I2H3E8 -> NADP(+) + shikimate in the cytoplasm. shikimate dehydrogenase (No1), encoded by ARO1.
- ATP + shikimate + 0.00018519 prot_I2H3E8 -> 3-phosphoshikimic acid + ADP + H+ in the cytoplasm. shikimate kinase (No1), encoded by ARO1.
- 3-phosphoshikimic acid + phosphoenolpyruvate + 8.2672e-06 prot_I2H3E8 -> 5-O-(1-carboxyvinyl)-3-phosphoshikimic acid + phosphate in the cytoplasm. 3-phosphoshikimate 1-carboxyvinyltransferase (No1), encoded by ARO1.
- 5-O-(1-carboxyvinyl)-3-phosphoshikimic acid + 0.00031928 prot_I2GZH6 -> chorismate + phosphate in the cytoplasm. chorismate synthase (No1), encoded by ARO2.
- chorismate + L-glutamine -> anthranilate + H+ + L-glutamate + pyruvate in the cytoplasm. anthranilate synthase (EC 4.1.3.27), encoded by TRP2 and TRP3.
- H+ + pyruvate -> acetaldehyde + CO2 in the cytoplasm. pyruvate decarboxylase (EC 4.1.1.-, 4.1.1.1, 4.1.1.43, 4.1.1.74), encoded by PDC6 or PDC1 or PDC5.
- 2 acetaldehyde -> (R)-acetoin in the cytoplasm. acetaldehyde condensation (EC 4.1.1.-, 4.1.1.1, 4.1.1.43, 4.1.1.74), encoded by PDC6 or PDC1 or PDC5.
- acetaldehyde + H+ + pyruvate -> (R)-acetoin + CO2 in the cytoplasm. pyruvate decarboxylase (acetoin-forming) (EC 4.1.1.-, 4.1.1.1, 4.1.1.43, 4.1.1.74), encoded by PDC6 or PDC1 or PDC5.
- acetaldehyde + H+ + NADH -> ethanol + NAD in the cytoplasm. alcohol dehydrogenase, (acetaldehyde to ethanol) (EC 1.1.1.1), encoded by ADH5 or ADH1.
- ethanol + NAD -> acetaldehyde + H+ + NADH in the cytoplasm. alcohol dehydrogenase (ethanol to acetaldehyde) (EC 1.1.1.1), encoded by ADH2.
- L-phenylalanine + pyruvate -> keto-phenylpyruvate + L-alanine in the cytoplasm. phenylalanine transaminase (EC 2.6.1.57, 2.6.1.7), encoded by ARO9.
- keto-phenylpyruvate + L-tryptophan -> indole-3-pyruvate + L-phenylalanine in the cytoplasm. tryptophan transaminase (EC 2.6.1.57, 2.6.1.7), encoded by ARO9.
- H+ + indole-3-pyruvate -> CO2 + indol-3-ylacetaldehyde in the cytoplasm. indole-3-pyruvate decarboxylase (EC 4.1.1.-, 4.1.1.1, 4.1.1.43, 4.1.1.74), encoded by PDC6 or PDC1 or PDC5.
- H+ + indol-3-ylacetaldehyde + NADH + 8.0515e-06 prot_I2H3Z8 -> NAD + tryptophol in the cytoplasm. aldehyde dehydrogenase (tryptophol, NAD) (No1), encoded by SFA1.
- keto-phenylpyruvate + L-alanine -> L-phenylalanine + pyruvate in the cytoplasm. phenylalanine transaminase (reversible) (EC 2.6.1.57, 2.6.1.7), encoded by ARO9.
- chorismate -> prephenate in the cytoplasm. chorismate mutase (EC 5.4.99.5), encoded by ARO7.
- H+ + prephenate -> CO2 + H2O + keto-phenylpyruvate in the cytoplasm. prephenate dehydratase (EC 4.2.1.51), encoded by PHA2.
- 2.3742e-05 prot_I2H4K9 + pmet_r_0042 -> 7-phospho-2-dehydro-3-deoxy-D-arabino-heptonic acid + phosphate in the cytoplasm. 3-deoxy-D-arabino-heptulosonate 7-phosphate synthetase (No2), encoded by ARO3.
- ADP + H+ + phosphoenolpyruvate + 1.1973e-06 prot_I2GVU3 -> ATP + pyruvate in the cytoplasm. pyruvate kinase (No1), encoded by PYK2.
- 2-phospho-D-glyceric acid -> pmet_r_0893_REV in the cytoplasm. phosphoglycerate mutase (reversible) (arm), encoded by YOR283W or GPM1.
- 5.2411e-07 prot_I2H2L0 + pmet_r_0893_REV -> 3-phosphonato-D-glycerate(3-) in the cytoplasm. phosphoglycerate mutase (reversible) (No1), encoded by YOR283W.
- 3-phosphonato-D-glycerate(3-) -> pmet_r_0893 in the cytoplasm. phosphoglycerate mutase (arm), encoded by YOR283W or GPM1.
- pmet_r_0893 + 5.2411e-07 prot_I2H2L0 -> 2-phospho-D-glyceric acid in the cytoplasm. phosphoglycerate mutase (No1), encoded by YOR283W.
- 5.2411e-07 prot_I2H153 + pmet_r_0893 -> 2-phospho-D-glyceric acid in the cytoplasm. phosphoglycerate mutase (No2), encoded by GPM1.
- 3-phosphonato-D-glycerate(3-) + ATP + 7.8468e-07 prot_I2H3I0 -> 1,3-bisphospho-D-glycerate + ADP in the cytoplasm. phosphoglycerate kinase (reversible) (No1), encoded by PGK1.
- 1,3-bisphospho-D-glycerate + H+ + NADH + 3.7742e-06 prot_I2H827 -> glyceraldehyde 3-phosphate + NAD + phosphate in the cytoplasm. glyceraldehyde-3-phosphate dehydrogenase (reversible) (No1), no gene assigned.
- glyceraldehyde 3-phosphate + sedoheptulose 7-phosphate + 1.213e-05 prot_I2GWX7 -> D-erythrose 4-phosphate + D-fructose 6-phosphate in the cytoplasm. transaldolase (No1), encoded by TAL1.
- D-erythrose 4-phosphate + D-xylulose 5-phosphate + 2.851e-06 prot_I2H7T3 -> D-fructose 6-phosphate + glyceraldehyde 3-phosphate in the cytoplasm. transketolase 2 (No1), encoded by TKL2.
- D-fructose 6-phosphate + L-glutamine -> alpha-D-glucosamine 6-phosphate + L-glutamate in the cytoplasm. glutamine-fructose-6-phosphate transaminase (EC 2.6.1.16), encoded by GFA1.
- alpha-D-glucosamine 6-phosphate + 9.4482e-05 prot_I2H6P3 -> alpha-D-glucosamine 1-phosphate in the cytoplasm. phosphoglucosamine mutase (reversible) (No1), encoded by PCM1.
- alpha-D-glucosamine 1-phosphate + 9.4482e-05 prot_I2H6P3 -> alpha-D-glucosamine 6-phosphate in the cytoplasm. phosphoglucosamine mutase (No1), encoded by PCM1.
- ATP + D-fructose 6-phosphate + 7.7809e-07 prot_I2GZ51 -> ADP + D-fructose 1,6-bisphosphate + H+ in the cytoplasm. phosphofructokinase (No1), encoded by PFK1.
- D-fructose 1,6-bisphosphate + H2O -> D-fructose 6-phosphate + phosphate in the cytoplasm. fructose-bisphosphatase (EC 3.1.3.11), encoded by FBP1.
- D-fructose 6-phosphate + 4.2735e-07 prot_I2H8E4 -> D-glucose 6-phosphate in the cytoplasm. glucose-6-phosphate isomerase (reversible) (No1), encoded by PGI1.
- D-glucose 6-phosphate -> 1D-myo-inositol 1-phosphate in the cytoplasm. myo-inositol-1-phosphate synthase (EC 5.5.1.4), encoded by INO1.
- D-glucose 6-phosphate -> D-glucose 1-phosphate in the cytoplasm. phosphoglucomutase (EC 5.4.2.2), encoded by PGM2 or PGM1.
- D-glucose 1-phosphate -> D-glucose 6-phosphate in the cytoplasm. phosphoglucomutase (reversible) (EC 5.4.2.2), encoded by PGM2 or PGM1.
- D-glucose 6-phosphate + 2.7778e-07 prot_I2H8E4 -> D-fructose 6-phosphate in the cytoplasm. glucose-6-phosphate isomerase (No1), encoded by PGI1.
- D-fructose 6-phosphate + 1.9701e-06 prot_I2H4C0 -> D-mannose 6-phosphate in the cytoplasm. mannose-6-phosphate isomerase (reversible) (No1), encoded by PMI40.
- D-mannose 6-phosphate + 1.3889e-05 prot_I2H4C0 -> D-fructose 6-phosphate in the cytoplasm. mannose-6-phosphate isomerase (No1), encoded by PMI40.
- D-erythrose 4-phosphate + D-fructose 6-phosphate + 1.213e-05 prot_I2GWX7 -> glyceraldehyde 3-phosphate + sedoheptulose 7-phosphate in the cytoplasm. transaldolase (reversible) (No1), encoded by TAL1.
- dihydroxyacetone phosphate + glyceraldehyde 3-phosphate + 0.13889 prot_I2H850 -> D-fructose 1,6-bisphosphate in the cytoplasm. fructose-bisphosphate aldolase (reversible) (No1), encoded by FBA1.
- D-fructose 1,6-bisphosphate + 4.3066e-06 prot_I2H850 -> dihydroxyacetone phosphate + glyceraldehyde 3-phosphate in the cytoplasm. fructose-bisphosphate aldolase (No1), encoded by FBA1.
- dihydroxyacetone phosphate + 5.5556e-07 prot_I2H910 -> glyceraldehyde 3-phosphate in the cytoplasm. triose-phosphate isomerase (No1), encoded by TPI1.
- glyceraldehyde 3-phosphate + sedoheptulose 7-phosphate + 2.851e-06 prot_I2H7T3 -> D-xylulose 5-phosphate + ribose-5-phosphate in the cytoplasm. transketolase 1 (reversible) (No1), encoded by TKL2.
- D-xylulose 5-phosphate + ribose-5-phosphate + 2.851e-06 prot_I2H7T3 -> glyceraldehyde 3-phosphate + sedoheptulose 7-phosphate in the cytoplasm. transketolase 1 (No1), encoded by TKL2.
- D-fructose 6-phosphate + glyceraldehyde 3-phosphate + 2.851e-06 prot_I2H7T3 -> D-erythrose 4-phosphate + D-xylulose 5-phosphate in the cytoplasm. transketolase 2 (reversible) (No1), encoded by TKL2.
- D-erythrose 4-phosphate + dihydroxyacetone phosphate + 0.13889 prot_I2H850 -> sedoheptulose 1,7-bisphosphate in the cytoplasm. sedoheptulose 1,7-bisphosphate D-glyceraldehyde-3-phosphate-lyase (reversible) (No1), encoded by FBA1.
- sedoheptulose 1,7-bisphosphate -> phosphate + sedoheptulose 7-phosphate in the cytoplasm. sedoheptulose bisphosphatase (EC 3.1.3.37), encoded by SHB17.
- ATP + sedoheptulose 7-phosphate + 7.7809e-07 prot_I2GZ51 -> ADP + H+ + sedoheptulose 1,7-bisphosphate in the cytoplasm. phosphofructokinase (s7p) (No1), encoded by PFK1.
- sedoheptulose 1,7-bisphosphate + 0.092593 prot_I2H850 -> D-erythrose 4-phosphate + dihydroxyacetone phosphate in the cytoplasm. sedoheptulose 1,7-bisphosphate D-glyceraldehyde-3-phosphate-lyase (No1), encoded by FBA1.
- D-glyceraldehyde + dihydroxyacetone phosphate + 0.13889 prot_I2H850 -> D-fructose 1-phosphate in the cytoplasm. D-fructose 1-phosphate D-glyceraldehyde-3-phosphate-lyase (reversible) (No1), encoded by FBA1.
- D-fructose 1-phosphate + 4.5687e-05 prot_I2H850 -> D-glyceraldehyde + dihydroxyacetone phosphate in the cytoplasm. D-fructose 1-phosphate D-glyceraldehyde-3-phosphate-lyase (No1), encoded by FBA1.
- D-xylulose 5-phosphate + 2.1368e-07 prot_I2GZP2 -> D-ribulose 5-phosphate in the cytoplasm. ribulose 5-phosphate 3-epimerase (reversible) (No1), encoded by RPE1.
- D-ribulose 5-phosphate + 2.1368e-07 prot_I2GZP2 -> D-xylulose 5-phosphate in the cytoplasm. ribulose 5-phosphate 3-epimerase (No1), encoded by RPE1.
- glyceraldehyde 3-phosphate + 1.6633e-08 prot_I2H910 -> dihydroxyacetone phosphate in the cytoplasm. triose-phosphate isomerase (reversible) (No1), encoded by TPI1.
- ribose-5-phosphate -> alpha-D-ribose 1-phosphate(2-) in the cytoplasm. phosphopentomutase (reversible) (EC 5.4.2.2, 5.4.2.7), encoded by PGM1 or PGM2 or PRM15.
- alpha-D-ribose 1-phosphate(2-) -> ribose-5-phosphate in the cytoplasm. phosphopentomutase (EC 5.4.2.2, 5.4.2.7), encoded by PGM1 or PGM2 or PRM15.
- ribose-5-phosphate -> D-ribulose 5-phosphate in the cytoplasm. ribose-5-phosphate isomerase (reversible) (EC 5.3.1.6), encoded by RKI1.
- D-mannose 6-phosphate + 2.775e-05 prot_I2H2Y6 -> D-mannose 1-phosphate in the cytoplasm. phosphomannomutase (reversible) (No1), encoded by SEC53.
- D-mannose 1-phosphate + 6.3131e-05 prot_I2H2Y6 -> D-mannose 6-phosphate in the cytoplasm. phosphomannomutase (No1), encoded by SEC53.
- D-glucose 1-phosphate + H+ + UTP + 6.9444e-06 prot_I2H722 -> diphosphate + UDP-D-glucose in the cytoplasm. UTP-glucose-1-phosphate uridylyltransferase (No1), encoded by UGP1.
- UDP-D-glucose -> UDP-D-galactose in the cytoplasm. UDPglucose 4-epimerase (EC 5.1.3.2, 5.1.3.3), encoded by GAL10.
- UDP-D-galactose -> UDP-D-glucose in the cytoplasm. UDPglucose 4-epimerase (reversible) (EC 5.1.3.2, 5.1.3.3), encoded by GAL10.
- diphosphate + UDP-D-glucose + 4.3745e-05 prot_I2H722 -> D-glucose 1-phosphate + H+ + UTP in the cytoplasm. UTP-glucose-1-phosphate uridylyltransferase (reversible) (No1), encoded by UGP1.
- H+ + N-acetyl-alpha-D-glucosamine 1-phosphate + UTP -> diphosphate + UDP-N-acetyl-alpha-D-glucosamine in the cytoplasm. UDP-N-acetylglucosamine diphosphorylase (EC 2.7.7.23), encoded by QRI1.
- diphosphate + UDP-N-acetyl-alpha-D-glucosamine -> H+ + N-acetyl-alpha-D-glucosamine 1-phosphate + UTP in the cytoplasm. UDP-N-acetylglucosamine diphosphorylase (reversible) (EC 2.7.7.23), encoded by QRI1.
- N-acetyl-alpha-D-glucosamine 1-phosphate + 9.4482e-05 prot_I2H6P3 -> N-acetyl-D-glucosamine 6-phosphate in the cytoplasm. phosphoacetylglucosamine mutase (reversible) (No1), encoded by PCM1.
- N-acetyl-D-glucosamine 6-phosphate + 9.4482e-05 prot_I2H6P3 -> N-acetyl-alpha-D-glucosamine 1-phosphate in the cytoplasm. phosphoacetylglucosamine mutase (No1), encoded by PCM1.
- (R)-mevalonate + UTP + 1.2684e-05 prot_I2H2M4 -> (R)-5-phosphomevalonic acid + H+ + UDP in the cytoplasm. mevalonate kinase (UTP) (No1), encoded by ERG12.
- 5.2411e-07 prot_I2H153 + pmet_r_0893_REV -> 3-phosphonato-D-glycerate(3-) in the cytoplasm. phosphoglycerate mutase (reversible) (No2), encoded by GPM1.
- H+ + NADH + oxaloacetate -> (S)-malate + NAD in the cytoplasm. malate dehydrogenase, cytoplasmic (reversible) (EC 1.1.1.37), encoded by MDH2.
- (S)-malate -> fumarate + H2O in the cytoplasm. fumarase, cytoplasmic (reversible) (EC 4.2.1.2), encoded by FUM1.
- fumarate + L-arginine -> (N(omega)-L-arginino)succinic acid in the cytoplasm. argininosuccinate lyase (reversible) (EC 4.3.2.1), encoded by ARG4.
- (N(omega)-L-arginino)succinic acid + AMP + diphosphate + H+ -> ATP + L-aspartate + L-citrulline in the cytoplasm. argininosuccinate synthase (reversible) (EC 6.3.4.5), encoded by ARG1.
- ATP + L-aspartate + phosphoribosyl-carboxy-aminoimidazole -> 5'-phosphoribosyl-4-(N-succinocarboxamide)-5-aminoimidazole + ADP + H+ + phosphate in the cytoplasm. phosphoribosyl amino imidazolesuccinocarbozamide synthetase (EC 6.3.2.6), encoded by ADE1.
- 5'-phosphoribosyl-4-(N-succinocarboxamide)-5-aminoimidazole + 0.00015964 prot_I2GWW9 -> AICAR + fumarate in the cytoplasm. adenylosuccinate lyase (AICAR) (No1), encoded by ADE13.
- 10-formyl-THF + AICAR -> phosphoribosyl-formamido-carboxamide + THF in the cytoplasm. phosphoribosylaminoimidazolecarboxamide formyltransferase (EC 2.1.2.3, 3.5.4.10), encoded by ADE16 or ADE17.
- phosphoribosyl-formamido-carboxamide -> H2O + IMP in the cytoplasm. inosine monophosphate cyclohydrolase (EC 2.1.2.3, 3.5.4.10), encoded by ADE16 or ADE17.
- H2O + IMP -> phosphoribosyl-formamido-carboxamide in the cytoplasm. inosine monophosphate cyclohydrolase (reversible) (EC 2.1.2.3, 3.5.4.10), encoded by ADE16 or ADE17.
- phosphoribosyl-formamido-carboxamide + THF -> 10-formyl-THF + AICAR in the cytoplasm. phosphoribosylaminoimidazolecarboxamide formyltransferase (reversible) (EC 2.1.2.3, 3.5.4.10), encoded by ADE16 or ADE17.
- L-serine + THF -> 5,10-methylenetetrahydrofolate + H2O + L-glycine in the cytoplasm. glycine hydroxymethyltransferase (EC 2.1.2.1), encoded by SHM2.
- 5,10-methylenetetrahydrofolate + H2O + L-glycine -> L-serine + THF in the cytoplasm. glycine hydroxymethyltransferase (reversible) (EC 2.1.2.1), encoded by SHM2.
- L-serine -> ammonium + pyruvate in the cytoplasm. L-serine deaminase (EC 4.3.1.17, 4.3.1.19), encoded by CHA1.
- AMP + fumarate + 0.00015964 prot_I2GWW9 -> adenylo-succinate in the cytoplasm. adenylosuccinate lyase (reversible) (No1), encoded by ADE13.
- adenylo-succinate + 0.00015964 prot_I2GWW9 -> AMP + fumarate in the cytoplasm. adenylosuccinate lyase (No1), encoded by ADE13.
- ATP + L-aspartate + 1.2237e-06 prot_I2H3G3 -> 4-phospho-L-aspartate + ADP in the cytoplasm. aspartate kinase (No1), encoded by HOM3.
- 4-phospho-L-aspartate + H+ + NADPH -> L-aspartate 4-semialdehyde + NADP(+) + phosphate in the cytoplasm. aspartate-semialdehyde dehydrogenase (EC 1.2.1.11), encoded by HOM2.
- H+ + L-aspartate 4-semialdehyde + NADH + 1.2302e-05 prot_I2H587 -> L-homoserine + NAD in the cytoplasm. homoserine dehydrogenase (NADH) (No1), encoded by HOM6.
- H+ + L-aspartate 4-semialdehyde + NADPH + 1.2302e-05 prot_I2H587 -> L-homoserine + NADP(+) in the cytoplasm. homoserine dehydrogenase (NADP) (No1), encoded by HOM6.
- H2O + L-arginine + 5.1728e-07 prot_I2GYR4 -> ornithine + urea in the cytoplasm. arginase (No1), encoded by CAR1.
- carbamoyl phosphate + ornithine -> H+ + L-citrulline + phosphate in the cytoplasm. ornithine carbamoyltransferase (EC 2.1.3.3), encoded by ARG3.
- H+ + ornithine -> CO2 + putrescine in the cytoplasm. ornithine decarboxylase (EC 4.1.1.17), encoded by SPE1.
- 4.8393e-07 prot_I2H8S6 + pmet_r_0216_REV -> 2-oxoglutarate + L-aspartate in the cytoplasm. aspartate transaminase (reversible) (No2), encoded by AAT1.
- pmet_r_0216 + 8.6266e-07 prot_I2H8S6 -> L-glutamate + oxaloacetate in the cytoplasm. aspartate transaminase (No2), encoded by AAT1.
- H+ + isobutyraldehyde + NADH + 8.0515e-06 prot_I2H3Z8 -> isobutanol + NAD in the cytoplasm. aldehyde dehydrogenase (isobutyl alcohol, NAD) (No1), encoded by SFA1.
- 3-phospho-serine + H2O -> L-serine + phosphate in the cytoplasm. phosphoserine phosphatase (L-serine) (EC 3.1.3.3), encoded by SER2.
- H2O + L-glutamine + PRPP + 0.0023148 prot_I2H288 -> 5-phosphoribosylamine + diphosphate + L-glutamate in the cytoplasm. phosphoribosylpyrophosphate amidotransferase (No1), encoded by ADE4.
- 2-methylbutanal + H+ + NADH + 8.0515e-06 prot_I2H3Z8 -> 2-methylbutanol + NAD in the cytoplasm. aldehyde dehydrogenase (2-methylbutanol, NAD) (No1), encoded by SFA1.
- ATP + H+ + L-2-aminoadipate + NADPH -> AMP + diphosphate + L-allysine + NADP(+) in the cytoplasm. L-aminoadipate-semialdehyde dehydrogenase (NADPH) (EC 1.2.1.31, 1.2.1.95, 2.7.8.7), encoded by LYS2 and LYS5.
- S-adenosyl-L-methionine + zymosterol + 0.025253 prot_I2H2R9 -> fecosterol + H+ + S-adenosyl-L-homocysteine in the cytoplasm. S-adenosyl-methionine delta-24-sterol-c-methyltransferase (No1), encoded by ERG6.
- isopentenyl diphosphate -> prenyl diphosphate(3-) in the cytoplasm. isopentenyl-diphosphate D-isomerase (EC 5.3.3.2), encoded by IDI1.
- prenyl diphosphate(3-) -> isopentenyl diphosphate in the cytoplasm. isopentenyl-diphosphate D-isomerase (reversible) (EC 5.3.3.2), encoded by IDI1.
- (R)-mevalonate + CTP + 1.2684e-05 prot_I2H2M4 -> (R)-5-phosphomevalonic acid + CDP + H+ in the cytoplasm. mevalonate kinase (ctp) (No1), encoded by ERG12.
- ATP + CDP + 1.3323e-07 prot_I2GUT2 -> ADP + CTP in the cytoplasm. nucleoside diphosphate kinase (No1), encoded by YNK1.
- (R)-mevalonate + GTP + 1.2684e-05 prot_I2H2M4 -> (R)-5-phosphomevalonic acid + GDP + H+ in the cytoplasm. mevalonate kinase (gtp) (No1), encoded by ERG12.
- 3-methylbutanal + H+ + NADH + 8.0515e-06 prot_I2H3Z8 -> isoamylol + NAD in the cytoplasm. aldehyde dehydrogenase (isoamyl alcohol, NAD) (No1), encoded by SFA1.
- adenosine 3',5'-bismonophosphate + H2O -> AMP + phosphate in the cytoplasm. 3',5'-bisphosphate nucleotidase (EC 3.1.3.7), encoded by MET22.
- 3-oxooctadecanoyl-CoA + CoA -> acetyl-CoA + palmitoyl-CoA in the peroxisome. acetyl-CoA C-acyltransferase (palmitoyl-CoA) (EC 2.3.1.16), encoded by POT1.
- acetyl-CoA + H2O + oxaloacetate -> citrate + CoA + H+ in the peroxisome. citrate synthase, peroxisomal (EC 2.3.3.16), encoded by CIT2.
- 3-oxohexacosanoyl-CoA + CoA -> acetyl-CoA + tetracosanoyl-CoA in the peroxisome. acetyl-CoA C-acyltransferase (tetracosanoyl-CoA) (EC 2.3.1.16), encoded by POT1.
- 3-oxopalmitoyl-CoA + CoA -> acetyl-CoA + myristoyl-CoA in the peroxisome. acetyl-CoA C-acyltransferase (myristoyl-CoA) (EC 2.3.1.16), encoded by POT1.
- 3-oxotetradecanoyl-CoA + CoA -> acetyl-CoA + lauroyl-CoA in the peroxisome. acetyl-CoA C-acyltransferase (lauroyl-CoA) (EC 2.3.1.16), encoded by POT1.
- 3-oxodecanoyl-CoA + CoA -> acetyl-CoA + octanoyl-CoA in the peroxisome. acetyl-CoA C-acyltransferase (octanoyl-CoA) (EC 2.3.1.16), encoded by POT1.
- 3-oxolauroyl-CoA + CoA -> acetyl-CoA + decanoyl-CoA in the peroxisome. acetyl-CoA C-acyltransferase (decanoyl-CoA) (EC 2.3.1.16), encoded by POT1.
- acetate + ATP + CoA -> acetyl-CoA + AMP + diphosphate in the nucleus. acetyl-CoA synthetase nuclear (EC 6.2.1.1), encoded by ACS2.
- 2-oxoglutarate + acetyl-CoA + H2O -> CoA + H+ + homocitrate in the nucleus. homocitrate synthase (EC 2.3.3.14), encoded by LYS21 or LYS20.

Subsystem: Biosynthesis of antibiotics